Nicotinate and nicotinamide metabolism in Anolis carolinensis
Subsystem of Path2Models BMID000000141339, a genome-scale metabolic model of Anolis carolinensis. It holds 20 reactions and 28 genes.
The model assigns no subsystems; reactions are grouped by the KEGG pathway of their KEGG reaction, so a group may be only a fragment of its pathway. Arrows are two-way because the pipeline did not curate directions.

1. Nicotinate-nucleotide:pyrophosphate phosphoribosyltransferase (carboxylating) (MNXR55770_i), EC 2.4.2.19
   2 H(+) + 5-phosphoribosyl diphosphate + quinolinate(2-) <=> diphosphate(3-) + CO(2) + nicotinate beta-D-ribonucleotide  (intracellular)
   Genes: qprt

2. Deamino-NAD+ nucleotidohydrolase (MNXR1659_i), EC 3.6.1.22, 3.6.1.9
   H2O + deamido-NAD(2-) <=> 2 H(+) + AMP + nicotinate beta-D-ribonucleotide  (intracellular)
   Genes: nudt12 or enpp3 or enpp1

3. Nicotinate D-ribonucleotide phosphohydrolase (MNXR3870_i), EC 3.1.3.5
   nicotinate beta-D-ribonucleotide + H2O <=> beta-D-ribosylnicotinate + phosphate  (intracellular)
   Genes: nt5c1a or nt5c3a or nt5c3b or nt5c1b or nt5c or nt5c2 or nt5e or nt5m

4. ATP:beta-D-ribosylnicotinate 5-phosphotransferase (MNXR3821_i), EC 2.7.1.173
   H(+) + nicotinate beta-D-ribonucleotide + ADP <=> beta-D-ribosylnicotinate + ATP  (intracellular)
   Genes: LOC100558237 or nmrk1

5. Nicotinate D-ribonucleoside:orthophosphate ribosyltransferase (MNXR3856_i), EC 2.4.2.1
   H(+) + nicotinate + alpha-D-ribose 1-phosphate(2-) <=> beta-D-ribosylnicotinate + phosphate  (intracellular)
   Genes: pnp

6. ATP:nicotinamide-nucleotide adenylyltransferase (MNXR3836_i), EC 2.7.7.1, 2.7.7.18
   H(+) + nicotinate beta-D-ribonucleotide + ATP <=> diphosphate(3-) + deamido-NAD(2-)  (intracellular)
   Genes: nmnat2 or nmnat1

7. Deamido-NAD+:L-glutamine amido-ligase (AMP-forming) (MNXR33034_i), EC 6.3.1.5, 6.3.5.1
   H2O + ATP + deamido-NAD(2-) + L-glutamine zwitterion <=> H(+) + diphosphate(3-) + AMP + NAD(+) + L-glutamate  (intracellular)
   Genes: nadsyn1

8. NAD+ phosphohydrolase (MNXR3745_i), EC 3.6.1.22, 3.6.1.9, 6.5.1.2
   H2O + NAD(+) <=> 2 H(+) + AMP + beta-nicotinamide D-ribonucleotide  (intracellular)
   Genes: nudt12 or enpp3 or enpp1

9. ATP:nicotinamide-nucleotide adenylyltransferase (MNXR3827_i), EC 2.7.7.1, 2.7.7.18
   H(+) + ATP + beta-nicotinamide D-ribonucleotide <=> diphosphate(3-) + NAD(+)  (intracellular)
   Genes: nmnat2 or nmnat1

10. ATP:NAD+ 2'-phosphotransferase (MNXR3759_i), EC 2.7.1.23
   H(+) + NADP(+) + ADP <=> ATP + NAD(+)  (intracellular)
   Genes: nadk or nnt

11. NADPH:NAD+ oxidoreductase (MNXR3771_i), EC 1.6.1.1, 1.6.1.2
   NADPH + NAD(+) <=> NADH(2-) + NADP(+)  (intracellular)
   Genes: nnt or nadk

12. deamido-NAD+:ammonia ligase (AMP-forming) (MNXR3769_i), EC 6.3.1.5, 6.3.5.1
   H(+) + diphosphate(3-) + AMP + NAD(+) <=> NH4(+) + ATP + deamido-NAD(2-)  (intracellular)
   Genes: nadsyn1

13. Nicotinate D-ribonucleotide:diphosphate phosphoribosyltransferase (MNXR55749_i), EC 2.4.2.11
   H(+) + nicotinate + 5-phosphoribosyl diphosphate <=> diphosphate(3-) + nicotinate beta-D-ribonucleotide  (intracellular)
   Genes: naprt

14. nicotinamide-D-ribonucleotide:diphosphate phospho-alpha-D-ribosyltransferase (MNXR55769_i), EC 2.4.2.12
   H(+) + nicotinamide + 5-phosphoribosyl diphosphate <=> diphosphate(3-) + beta-nicotinamide D-ribonucleotide  (intracellular)
   Genes: nampt

15. Nicotinamide ribonucleotide phosphohydrolase (MNXR15016_i), EC 3.1.3.5
   H2O + beta-nicotinamide D-ribonucleotide <=> beta-nicotinamide D-riboside + phosphate  (intracellular)
   Genes: nt5c1a or nt5c3a or nt5c3b or nt5c1b or nt5c or nt5c2 or nt5e or nt5m

16. ATP:N-ribosylnicotinamide 5'-phosphotransferase (MNXR4644_i), EC 2.7.1.22
   H(+) + beta-nicotinamide D-ribonucleotide + ADP <=> beta-nicotinamide D-riboside + ATP  (intracellular)
   Genes: LOC100558237 or nmrk1

17. N-Ribosylnicotinamide:orthophosphate ribosyltransferase (MNXR4360_i), EC 2.4.2.1
   H(+) + nicotinamide + alpha-D-ribose 1-phosphate(2-) <=> beta-nicotinamide D-riboside + phosphate  (intracellular)
   Genes: pnp

18. S-Adenosyl-L-methionine:nicotinamide N-methyltransferase (MNXR3839_i), EC 2.1.1.1
   S-adenosyl-L-homocysteine + 1-methylnicotinamide <=> S-adenosyl-L-methionine + nicotinamide  (intracellular)
   Genes: LOC100551703 or LOC100553997

19. Aldehyde:oxygen oxidoreductase (MNXR60777_i), EC 1.2.3.1
   H2O + 1-methylnicotinamide + dioxygen <=> H(+) + hydrogen peroxide + N-methyl-6-pyridone-3-carboxamide  (intracellular)
   Genes: LOC100565091 or LOC100565481 or LOC100565681 or LOC100565879

20. Aldehyde:oxygen oxidoreductase (MNXR59598_i), EC 1.2.3.1
   H2O + 1-methylnicotinamide + dioxygen <=> H(+) + hydrogen peroxide + N-methyl-4-pyridone-3-carboxamide  (intracellular)
   Genes: LOC100565091 or LOC100565481 or LOC100565681 or LOC100565879